[NiFe] hydrogenase maturation in Acetivibrio thermocellus ATCC 27405

Class: Protein modification. Proteins placed by automatic annotation (unreviewed entries).

Member. Genes: Cthe_3016 (A3DJT3)
  C-terminal L-cysteinyl-[HypE protein] + carbamoyl phosphate + ATP + H2O = C-terminal S-carboxamide-L-cysteinyl-[HypE protein] + AMP + phosphate + diphosphate + H(+) [RHEA:55636]
